Organism: Alishewanella agri BL06. Proteins placed by automatic annotation (unreviewed entries).

Sub-pathway: glutaryl-CoA from L-lysine
Step 6 of 6: dihydrolipoyllysine-residue succinyltransferase (EC 2.3.1.61). Genes: AGRI_03916 (I9DUE3)
  N(6)-[(R)-dihydrolipoyl]-L-lysyl-[protein] + succinyl-CoA = N(6)-[(R)-S(8)-succinyldihydrolipoyl]-L-lysyl-[protein] + CoA [RHEA:15213]

Pathway: L-lysine degradation via saccharopine pathway (amino-acid degradation) in Alishewanella agri BL06.
